Vitamin B6 metabolism - Streptococcus agalactiae NEM316 (serotype III)
KEGG pathway san00750
Organism: Streptococcus agalactiae NEM316 (serotype III) (Prokaryotes > Bacteria > Bacilli > Streptococcus)
Derived from the reference map by orthology, which does not show that the pathway is active here.
Class: Metabolism > Metabolism of cofactors and vitamins

[Reactions]
2-Oxo-3-hydroxy-4-phosphobutanoate <=> O-Phospho-4-hydroxy-L-threonine. O-Phospho-4-hydroxy-L-threonine + 2-Oxoglutarate <=> 2-Oxo-3-hydroxy-4-phosphobutanoate + L-Glutamate (R05085, EC 2.6.1.52). Catalysed by phosphoserine aminotransferase: serC.
O-Phospho-4-hydroxy-L-threonine => 4-Hydroxy-L-threonine. O-Phospho-4-hydroxy-L-threonine + H2O <=> 4-Hydroxy-L-threonine + Orthophosphate (R05086, EC 4.2.3.1). Catalysed by threonine synthase: thrC.
Pyridoxal => Pyridoxal phosphate. ATP + Pyridoxal <=> ADP + Pyridoxal phosphate (R00174, EC 2.7.1.35). Catalysed by pyridoxine kinase: gbs0100.
Pyridoxine => Pyridoxine phosphate. ATP + Pyridoxine <=> ADP + Pyridoxine phosphate (R01909, EC 2.7.1.35). Catalysed by pyridoxine kinase: gbs0100.
Pyridoxamine => Pyridoxamine phosphate. ATP + Pyridoxamine <=> ADP + Pyridoxamine phosphate (R02493, EC 2.7.1.35). Catalysed by pyridoxine kinase: gbs0100.

[Compounds on the reference map, across all species]
Pyridoxal phosphate; L-Glutamine; D-Ribose 5-phosphate; D-Glyceraldehyde 3-phosphate; Succinate semialdehyde; Pyridoxal; Glycolaldehyde; D-Erythrose 4-phosphate; Pyridoxine; Pyridoxamine; Pyridoxine phosphate; Pyridoxamine phosphate; 4-Pyridoxate; 4-Pyridoxolactone; 2-(Acetamidomethylene)succinate; 3-Hydroxy-2-methylpyridine-5-carboxylate; 4-Phospho-D-erythronate; 2-(Hydroxymethyl)-4-oxobutanoate; 3-Hydroxy-2-methylpyridine-4,5-dicarboxylate; 2-(Hydroxymethyl)-3-(acetamidomethylene)succinate; 3-Hydroxy-4-hydroxymethyl-2-methylpyridine-5-carboxylate; 2-Methyl-3-hydroxy-5-formylpyridine-4-carboxylate; Isopyridoxal; 5-Pyridoxolactone; 2-Oxo-3-hydroxy-4-phosphobutanoate; O-Phospho-4-hydroxy-L-threonine; 4-Hydroxy-L-threonine; 2-Amino-3-oxo-4-phosphonooxybutyrate; 3-Amino-2-oxopropyl phosphate

[Related pathways]
Glycolysis / Gluconeogenesis; Pentose phosphate pathway; Glyoxylate and dicarboxylate metabolism; Butanoate metabolism; Thiamine metabolism
